Organism: Cardamine hirsuta
Source: MapMan bin assignment (PLAZA 5.0)

Genes assigned to this bin (10):
CARHR148840, CARHR187630, CARHR221300, CARHR079110, CARHR216030, CARHR236730, CARHR098610, CARHR110630, CARHR091320, CARHR098620

MapMan bin: RNA biosynthesis > transcriptional regulation > transcription factor (TCX/CPP)
Identifier: 15.5.9
Parent bin: RNA biosynthesis > transcriptional regulation
